One subsystem of EMBL GEMs Parabacteroides chartae DSM 24967, a genome-scale metabolic model of Parabacteroides chartae DSM 24967: 3 reactions and 3 genes.
The model file names no subsystems; reactions are grouped by the subsystem or pathway that their identifiers have in BiGG, VMH, KEGG or MetaCyc, so a group may be only a fragment of its pathway.

1. Adenylate kinase (Inorganic triphosphate), EC 2.7.4.3
   AMP + Inorganic triphosphate <=> ADP + Diphosphate  (cytosol)
   Genes: B5X57_RS06320 [WP_079682915_1]

2. CMP deaminase, EC 3.5.4.12
   CMP + H+ + H2O => Ammonium + UMP  (cytosol)
   Genes: B5X57_RS06530 [WP_079682944_1]

3. CTP synthase  NH3, EC 6.3.4.2
   ATP + Ammonium + UTP => ADP + CTP + 2 H+ + Phosphate  (cytosol)
   Genes: pyrG [WP_079681835_1]

Subsystem: Nucleotide Metabolism